EMBL GEMs Deinococcus ficus DSM 19119: Histidine metabolism
Organism: Deinococcus ficus DSM 19119
14 reactions and 14 genes.
The model file names no subsystems; reactions are grouped by the subsystem or pathway that their identifiers have in BiGG, VMH, KEGG or MetaCyc, so a group may be only a fragment of its pathway.

- H2O + N-Formyl-L-glutamate => Formate + L-Glutamate + 2 H+ in the cytosol. N-Formyl-L-glutamate amidohydrolase (EC 3.5.1.68), encoded by WP_027462552.1.
- L-Glutamate + 3-(Imidazol-4-yl)-2-oxopropyl phosphate => 2-Oxoglutarate + L-Histidinol phosphate in the cytosol. Histidinol-phosphate transaminase (EC 2.6.1.9), no gene assigned.
- H2O + L-Histidinol phosphate => L-Histidinol + Phosphate in the cytosol. Histidinol-phosphatase (EC 3.1.3.15), encoded by WP_027462460.1 or WP_027462571.1.
- H2O + L-Histidinol + 2 NAD+ => 3 H+ + L-Histidine + 2 NADH in the cytosol. Histidinol dehydrogenase (EC 1.1.1.23), encoded by WP_027463949.1.
- L-Histidine => Ammonium + Urocanate in the cytosol. Histidase r (EC 4.3.1.3), encoded by WP_027461837.1.
- H2O + Urocanate => 4-Imidazolone-5-propanoate in the cytosol. Urocanase (EC 4.2.1.49), encoded by WP_027461840.1.
- H2O + 4-Imidazolone-5-propanoate => H+ + N-Formimidoyl-L-glutamate in the cytosol. Imidazolonepropionase (EC 3.5.2.7), encoded by WP_027461838.1.
- H+ + H2O + N-Formimidoyl-L-glutamate => L-Glutamate + Formamide in the cytosol. Formimidoylglutamase (EC 3.5.3.8), no gene assigned.
- 1-(5-Phosphoribosyl)-5-[(5-phosphoribosylamino)methylideneamino]imidazole-4-carboxamide <=> 5-[(5-phospho-1-deoxyribulos-1-ylamino)methylideneamino]-1-(5-phosphoribosyl)imidazole-4-carboxamide in the cytosol. 1-(5-phosphoribosyl)-5-[(5-phosphoribosylamino)methylideneamino)imidazole-4-carboxamide isomerase (EC 5.3.1.16), encoded by WP_027463578.1.
- L-Glutamine + 5-[(5-phospho-1-deoxyribulos-1-ylamino)methylideneamino]-1-(5-phosphoribosyl)imidazole-4-carboxamide => 5-Amino-1-(5-Phospho-D-ribosyl)imidazole-4-carboxamide + D-erythro-1-(Imidazol-4-yl)glycerol 3-phosphate + L-Glutamate + H+ in the cytosol. Imidazole-glycerol-3-phosphate synthase (EC 4.1.3.-), encoded by WP_027462966.1 or (WP_027461694.1 and WP_027462966.1).
- D-erythro-1-(Imidazol-4-yl)glycerol 3-phosphate => H2O + 3-(Imidazol-4-yl)-2-oxopropyl phosphate in the cytosol. Imidazoleglycerol-phosphate dehydratase (EC 4.2.1.19), encoded by WP_027461695.1.
- ATP + Alpha-D-Ribose 5-phosphate <=> AMP + H+ + 5-Phospho-alpha-D-ribose 1-diphosphate in the cytosol. Phosphoribosylpyrophosphate synthetase (EC 2.7.6.1), encoded by WP_022799955.1.
- ATP + 5-Phospho-alpha-D-ribose 1-diphosphate => Diphosphate + 1-(5-Phosphoribosyl)-ATP in the cytosol. ATP phosphoribosyltransferase (EC 2.4.2.17), encoded by WP_027463108.1.
- H2O + 1-(5-Phosphoribosyl)-ATP => H+ + Diphosphate + 1-(5-Phosphoribosyl)-AMP in the cytosol. Phosphoribosyl-ATP pyrophosphatase (EC 3.6.1.31), encoded by WP_027462965.1.